Tetrahydrofolate interconversion in Streptomyces scopuliridis RB72

Class: One-carbon metabolism. Proteins placed by automatic annotation (unreviewed entries).

Member: glycine hydroxymethyltransferase (EC 2.1.2.1). Genes: glyA (Y717_35030, A0A2T7T3Q2), glyA (Y717_27445, A0A2T7T612)
  (6R)-5,10-methylene-5,6,7,8-tetrahydrofolate + glycine + H2O = (6S)-5,6,7,8-tetrahydrofolate + L-serine [RHEA:15481]
Member: methylenetetrahydrofolate reductase (NADH) (EC 1.5.1.54); methylenetetrahydrofolate reductase [NAD(P)H] (EC 1.5.1.20). Genes: Y717_20165 (A0A2T7T7C1)
  (6S)-5-methyl-5,6,7,8-tetrahydrofolate + NAD(+) = (6R)-5,10-methylene-5,6,7,8-tetrahydrofolate + NADH + H(+) [RHEA:19821]
Member: methenyltetrahydrofolate cyclohydrolase (EC 3.5.4.9); methylenetetrahydrofolate dehydrogenase (NADP(+)) (EC 1.5.1.5). Genes: folD (Y717_28355, A0A2T7SUP6)
  (6R)-5,10-methenyltetrahydrofolate + H2O = (6R)-10-formyltetrahydrofolate + H(+) [RHEA:23700]
  (6R)-5,10-methylene-5,6,7,8-tetrahydrofolate + NADP(+) = (6R)-5,10-methenyltetrahydrofolate + NADPH [RHEA:22812]
